CMP-3-deoxy-D-manno-octulosonate biosynthesis in Mesosutterella multiformis

Class: Nucleotide-sugar biosynthesis. Proteins placed by automatic annotation (unreviewed entries).

Sub-pathway: CMP-3-deoxy-D-manno-octulosonate from 3-deoxy-D-manno-octulosonate and CTP
Step 1 of 1: 3-deoxy-manno-octulosonate cytidylyltransferase (EC 2.7.7.38). Genes: kdsB (MESMUL_09990, A0A388SBQ7)
  3-deoxy-alpha-D-manno-oct-2-ulosonate + CTP = CMP-3-deoxy-beta-D-manno-octulosonate + diphosphate [RHEA:23448]
